XMP biosynthesis via de novo pathway in Ornithinimicrobium humiphilum

Class: Purine metabolism. Proteins placed by automatic annotation (unreviewed entries).

Sub-pathway: XMP from IMP
Step 1 of 1: IMP dehydrogenase (EC 1.1.1.205). Genes: guaB (FB476_2373, A0A543KQW0)
  IMP + NAD(+) + H2O = XMP + NADH + H(+) [RHEA:11708]
